A KEGG organism pathway
Organism: Delphinapterus leucas (beluga whale) (Eukaryotes > Animals > Mammals > Artiodactyla)
Genes are placed on KEGG's reference pathway by orthology. The organism may not use every step.

## Interactions and regulation (reference wiring, genes placed by orthology)
  Key: -> activation, -| inhibition, => induced expression, =| repressed expression, --- binding, -+- dissociation, ..> indirect effect, -/- lost interaction, ... state change.
  VAMP2 --- STX4
  AVP -> AVPR2
  AVPR2 -> GNAS/111186746 [GNAS]
  GNAS/111186746 [GNAS] -> ADCY6/ADCY3/ADCY9
  ADCY6/ADCY3/ADCY9 -> 3',5'-Cyclic AMP
  3',5'-Cyclic AMP -> PRKACA/PRKACB
  PRKACA/PRKACB -> ARHGDIB/ARHGDIA/ARHGDIG; CREB1 group (CREB1, CREB3L3, CREB3L4, CREB3L2, CREB3L1, CREB3, CREB5)
  PRKACA/PRKACB -> AQP2 (phosphorylation)
  CREB1 group => AQP2

## Genes
  AVPR2 (111170616): vasopressin V2 receptor [K04228]
  PRKACA (111166674): cAMP-dependent protein kinase catalytic subunit alpha [K04345; EC 2.7.11.11]
  PRKACB (111178380): cAMP-dependent protein kinase catalytic subunit beta isoform X1 [K04345; EC 2.7.11.11]
  GNAS (111186741): guanine nucleotide-binding protein G(s) subunit alpha isoforms XLas isoform X1 [K04632]
  111186746: neuroendocrine secretory protein 55 [K04632]
  DCTN1 (111169129): dynactin subunit 1 isoform X1 [K04648]
  AVP (111184443): arginine vasopressin [K05242]
  CREB1 (111171769): cyclic AMP-responsive element-binding protein 1 isoform X1 [K05870]
  NSF (111182577): vesicle-fusing ATPase isoform X1 [K06027; EC 3.6.4.6]
  RAB5A (111164777): ras-related protein Rab-5A isoform X1 [K07887]
  RAB5B (111173894): ras-related protein Rab-5B [K07888]
  RAB5C (111166267): ras-related protein Rab-5C [K07889]
  RAB11A (111177738): ras-related protein Rab-11A isoform X1 [K07904]
  RAB11B (111166086): ras-related protein Rab-11B [K07905]
  ADCY3 (111175000): adenylate cyclase type 3 isoform X1 [K08043; EC 4.6.1.1]
  ADCY6 (111174035): adenylate cyclase type 6 isoform X1 [K08046; EC 4.6.1.1]
  ADCY9 (111185250): adenylate cyclase type 9 [K08049; EC 4.6.1.1]
  CREB5 (111180225): cyclic AMP-responsive element-binding protein 5 isoform X1 [K09047]
  CREB3L3 (111166195): cyclic AMP-responsive element-binding protein 3-like protein 3 [K09048]
  CREB3L4 (111167181): cyclic AMP-responsive element-binding protein 3-like protein 4 isoform X1 [K09048]
  CREB3L2 (111177962): cyclic AMP-responsive element-binding protein 3-like protein 2 [K09048]
  CREB3L1 (111183987): cyclic AMP-responsive element-binding protein 3-like protein 1 [K09048]
  CREB3 (111188007): cyclic AMP-responsive element-binding protein 3 [K09048]
  AQP2 (111173682): aquaporin-2 isoform X2 [K09865]
  AQP4 (111181492): aquaporin-4 isoform X1 [K09866]
  AQP3 (111163121): aquaporin-3 [K09876]
  DYNC1H1 (111176063): cytoplasmic dynein 1 heavy chain 1 [K10413]
  DYNC2H1 (111167585): cytoplasmic dynein 2 heavy chain 1 [K10414]
  DYNC1I2 (111172862): cytoplasmic dynein 1 intermediate chain 2 isoform X1 [K10415]
  DYNC1I1 (111181261): cytoplasmic dynein 1 intermediate chain 1 isoform X1 [K10415]
  DYNC1LI1 (111164263): cytoplasmic dynein 1 light intermediate chain 1 isoform X1 [K10416]
  DYNC1LI2 (111179669): cytoplasmic dynein 1 light intermediate chain 2 isoform X1 [K10416]
  DYNC2LI1 (111174819): cytoplasmic dynein 2 light intermediate chain 1 [K10417]
  DYNLL1 (111162681): dynein light chain 1, cytoplasmic [K10418]
  DYNLL2 (111163705): dynein light chain 2, cytoplasmic [K10418]
  111165287: dynein light chain 1, cytoplasmic-like [K10418]
  111176950: dynein light chain 1, cytoplasmic-like [K10418]
  DCTN2 (111173835): dynactin subunit 2 isoform X1 [K10424]
  DCTN4 (111183100): dynactin subunit 4 [K10426]
  DCTN5 (111182238): dynactin subunit 5 [K10427]
  DCTN6 (111173475): dynactin subunit 6 [K10428]
  ARHGDIB (111176801): rho GDP-dissociation inhibitor 2 [K12462]
  ARHGDIA (111182694): rho GDP-dissociation inhibitor 1 [K12462]
  ARHGDIG (111185096): rho GDP-dissociation inhibitor 3 [K12462]
  STX4 (111182130): syntaxin-4 [K13502]
  VAMP2 (111185835): vesicle-associated membrane protein 2 [K13504]

The pathway described above: Vasopressin-regulated water reabsorption - Delphinapterus leucas (beluga whale)
KEGG pathway dle04962
Class: Organismal Systems > Excretory system

In the kidney, the antidiuretic hormone vasopressin (AVP) is a critical regulator of water homeostasis by controlling the water movement from lumen to the interstitium for water reabsorption and adjusting the urinary water excretion. In normal physiology, AVP is secreted into the circulation by the posterior pituitary gland, in response to an increase in serum osmolality or a decrease in effective circulating volume. When reaching the kidney, AVP binds to V2 receptors on the basolateral surface of the collecting duct epithelium, triggering a G-protein-linked signaling cascade, which leads to water channel aquaporin-2 (AQP2) vesicle insertion into the apical plasma membrane. This results in higher water permeability in the collecting duct and, driven by an osmotic gradient, pro-urinary water then passes the membrane through AQP2 and leaves the cell on the basolateral side via AQP3 and AQP4 water channels, which are constitutively expressed on the basolateral side of these cells. When isotonicity is restored, reduced blood AVP levels results in AQP2 internalization, leaving the apical membrane watertight again.
